Organism: Selaginella moellendorffii
Source: MapMan bin assignment (PLAZA 5.0)

Genes assigned to this bin (1):
- SMO011G0037

MapMan bin: Vesicle trafficking > endocytic trafficking > ESCRT-mediated sorting > ESCRT-I complex > component VPS23
Identifier: 22.4.1.1.1
Parent bin: Vesicle trafficking > endocytic trafficking > ESCRT-mediated sorting > ESCRT-I complex
